MapMan bin: Nucleotide metabolism > deoxynucleotides > biosynthesis > ribonucleoside-diphosphate reductase heterodimer > small subunit
Species: Anthoceros agrestis
Database: MapMan bin assignment (PLAZA 5.0)
Identifier: 6.3.1.1.2
Parent bin: Nucleotide metabolism > deoxynucleotides > biosynthesis > ribonucleoside-diphosphate reductase heterodimer

Genes assigned to this bin (1):
- AagrBONN_evm.TU.Sc2ySwM_228.2713
